Pathway: Fatty acid elongation - Anaerococcus vaginalis
KEGG pathway avg00062
Organism: Anaerococcus vaginalis (Prokaryotes > Bacteria > other Bacillota > Anaerococcus)
Derived from the reference map by orthology, which does not show that the pathway is active here.
Class: Metabolism > Lipid metabolism

## Reactions
* 3-Oxoacyl-CoA <=> (3S)-3-Hydroxyacyl-CoA. (3S)-3-Hydroxyacyl-CoA + NAD+ <=> 3-Oxoacyl-CoA + NADH + H+ (R01778, EC 1.1.1.35). Catalysed by 3-hydroxyacyl-CoA dehydrogenase: I6H45_00040.
* 3-Oxohexanoyl-CoA <=> (S)-Hydroxyhexanoyl-CoA. (S)-Hydroxyhexanoyl-CoA + NAD+ <=> 3-Oxohexanoyl-CoA + NADH + H+ (R04748, EC 1.1.1.35). Catalysed by 3-hydroxyacyl-CoA dehydrogenase: I6H45_00040.
* 3-Oxooctanoyl-CoA <=> (S)-3-Hydroxyoctanoyl-CoA. (S)-3-Hydroxyoctanoyl-CoA + NAD+ <=> 3-Oxooctanoyl-CoA + NADH + H+ (R04745, EC 1.1.1.35). Catalysed by 3-hydroxyacyl-CoA dehydrogenase: I6H45_00040.
* 3-Oxodecanoyl-CoA <=> (S)-Hydroxydecanoyl-CoA. (S)-Hydroxydecanoyl-CoA + NAD+ <=> 3-Oxodecanoyl-CoA + NADH + H+ (R04743, EC 1.1.1.35). Catalysed by 3-hydroxyacyl-CoA dehydrogenase: I6H45_00040.
* 3-Oxododecanoyl-CoA <=> (S)-3-Hydroxydodecanoyl-CoA. (S)-3-Hydroxydodecanoyl-CoA + NAD+ <=> 3-Oxododecanoyl-CoA + NADH + H+ (R04741, EC 1.1.1.35). Catalysed by 3-hydroxyacyl-CoA dehydrogenase: I6H45_00040.
* 3-Oxotetradecanoyl-CoA <=> (S)-3-Hydroxytetradecanoyl-CoA. (S)-3-Hydroxytetradecanoyl-CoA + NAD+ <=> 3-Oxotetradecanoyl-CoA + NADH (R04739, EC 1.1.1.35). Catalysed by 3-hydroxyacyl-CoA dehydrogenase: I6H45_00040.
* 3-Oxopalmitoyl-CoA <=> (S)-3-Hydroxyhexadecanoyl-CoA. (S)-3-Hydroxyhexadecanoyl-CoA + NAD+ <=> 3-Oxopalmitoyl-CoA + NADH + H+ (R04737, EC 1.1.1.35). Catalysed by 3-hydroxyacyl-CoA dehydrogenase: I6H45_00040.
